Betaine biosynthesis via choline pathway in Punica granatum

Class: Amine and polyamine biosynthesis. Proteins placed by automatic annotation (unreviewed entries).

Sub-pathway: betaine aldehyde from choline (monooxygenase route)
Step 1 of 1: choline monooxygenase (EC 1.14.15.7). Genes: LOC116196433 (A0A218XWR6), CRG98_026967 (A0A2I0J8R2)
  choline + 2 reduced [2Fe-2S]-[ferredoxin] + O2 + 2 H(+) = betaine aldehyde hydrate + 2 oxidized [2Fe-2S]-[ferredoxin] + H2O [RHEA:17769]
